Glycolysis in Acetobacter okinawensis

Class: Carbohydrate degradation. Proteins placed by automatic annotation (unreviewed entries).

Sub-pathway: D-glyceraldehyde 3-phosphate and glycerone phosphate from D-glucose
Step 2 of 4: glucose-6-phosphate isomerase (EC 5.3.1.9). Genes: tal (HK26_07225, A0A252BS56)
  alpha-D-glucose 6-phosphate = beta-D-fructose 6-phosphate [RHEA:11816]

Sub-pathway: D-glyceraldehyde 3-phosphate from glycerone phosphate
Step 1 of 1: triose-phosphate isomerase (EC 5.3.1.1). Genes: tpiA (HK26_11410, A0A252BX33)
  D-glyceraldehyde 3-phosphate = dihydroxyacetone phosphate [RHEA:18585]

Sub-pathway: pyruvate from D-glyceraldehyde 3-phosphate
Step 2 of 5: phosphoglycerate kinase (EC 2.7.2.3). Genes: pgk (HK26_08720, A0A252BRB9)
  (2R)-3-phosphoglycerate + ATP = (2R)-3-phospho-glyceroyl phosphate + ADP [RHEA:14801]
Step 3 of 5: phosphoglycerate mutase (2,3-diphosphoglycerate-dependent) (EC 5.4.2.11); phosphoglycerate mutase (2,3-diphosphoglycerate-independent) (EC 5.4.2.12). Genes: gpmI (HK26_10140, A0A252BWM5)
  (2R)-2-phosphoglycerate = (2R)-3-phosphoglycerate [RHEA:15901]
Step 4 of 5: phosphopyruvate hydratase (EC 4.2.1.11). Genes: eno (HK26_10725, A0A252BWS4)
  (2R)-2-phosphoglycerate = phosphoenolpyruvate + H2O [RHEA:10164]
Step 5 of 5: pyruvate kinase (EC 2.7.1.40). Genes: HK26_07815 (A0A252BXR4)
  pyruvate + ATP = phosphoenolpyruvate + ADP + H(+) [RHEA:18157]
